Receptor: CCR8
Organism: Macaca mulatta
Protein name: C-C chemokine receptor type 8

Ligands in cell-cell communication lists:
CCL1: listed by ConnectomeDB2025; inferred from the human pair; PMID 10419462, 12645948, 16221874, 9211859
CCL16: listed by ConnectomeDB2025; inferred from the human pair; PMID 10910894
CCL17 (C-C motif chemokine 17): listed by ConnectomeDB2025; inferred from the human pair; PMID 12832759, 9521068
CCL18 (C-C motif chemokine 18): listed by ConnectomeDB2025; inferred from the human pair; PMID 23999500
CCL8: listed by ConnectomeDB2025; inferred from the human pair; PMID 21217759
LOC100430627: listed by ConnectomeDB2025; inferred from the human pair; PMID 9521068